# Naphthalene degradation - Streptomyces spectabilis
KEGG pathway sspb00626
Organism: Streptomyces spectabilis (Prokaryotes > Bacteria > Actinomycetota > Streptomyces)
Derived from the reference map by orthology, which does not show that the pathway is active here.
Class: Metabolism > Xenobiotics biodegradation and metabolism

Reactions:
* 1-Hydroxymethylnaphthalene => 1-Naphthaldehyde. 1-Hydroxymethylnaphthalene + NAD+ <=> 1-Naphthaldehyde + NADH + H+ (R06917, EC 1.1.1.1). Catalysed by S-(hydroxymethyl)glutathione dehydrogenase / alcohol dehydrogenase: CP982_09990, CP982_13510; acetaldehyde dehydrogenase / alcohol dehydrogenase: CP982_40190.
* (2-Naphthyl)methanol => 2-Naphthaldehyde. (2-Naphthyl)methanol + NAD+ <=> 2-Naphthaldehyde + NADH + H+ (R06927, EC 1.1.1.1). Catalysed by S-(hydroxymethyl)glutathione dehydrogenase / alcohol dehydrogenase: CP982_09990, CP982_13510; acetaldehyde dehydrogenase / alcohol dehydrogenase: CP982_40190.
